Prephenate biosynthesis in Campylobacter massiliensis

Class: Metabolic intermediate biosynthesis. Proteins placed by automatic annotation (unreviewed entries).

Sub-pathway: prephenate from chorismate
Step 1 of 1: chorismate mutase (EC 5.4.99.5); prephenate dehydratase (EC 4.2.1.51). Genes: pheA (H7R39_03675, A0A842J8C0)
  chorismate = prephenate [RHEA:13897]
  prephenate + H(+) = 3-phenylpyruvate + CO2 + H2O [RHEA:21648]
